Type V secretion system in Desulfomonile tiedjei DSM 6799

Genome GCF_000266945.1 (Thermodesulfobacteriota); 1 of 4 orthologous groups present.

- TamB, Autotransporter translocation and assembly protein TamB (COG2911): DESTI_RS02840 (WP_014808456.1, 1010 aa)
Not found in this genome: FhaC (COG2831), Hia (COG5295), EstA (COG5571)
